Urate degradation in Hirsutella minnesotensis 3608

Class: Purine metabolism. Proteins placed by automatic annotation (unreviewed entries).

Sub-pathway: (S)-allantoin from urate
Step 1 of 3: factor independent urate hydroxylase (EC 1.7.3.3). Genes: HIM_04317 (A0A0F7ZPX0)
  urate + O2 + H2O = 5-hydroxyisourate + H2O2 [RHEA:21368]
